One subsystem of Chlorella Ohadii GEM (fayazsoleymani/c_ohadii_GEM), a genome-scale metabolic model of Chlorella ohadii: 3 reactions and 8 genes.
The model file names no subsystems; reactions are grouped by the subsystem or pathway that their identifiers have in BiGG, VMH, KEGG or MetaCyc, so a group may be only a fragment of its pathway.

reaction | equation | compartment | EC | gene rule | PMID
protoporphyrinogen IX oxidase;protoporphyrinogen oxidase | 3 oxygen [chloroplast] + protoporphyrinogen IX [chloroplast] → pmet_PROTOPORGENOXI-RXN [0] | several | 1.3.3.4 | KAI7846431.1 or KAI7846430.1 | -
uroporphyrinogen decarboxylase;uroporphyrinogen-III decarboxylase;uroporphyrinogen III decarboxylase | 4 H+ [thylakoidPlastid] + uroporphyrinogen-III [thylakoidPlastid] → pmet_UROGENDECARBOX-RXN [0] | several | 4.1.1.37 | KAI7842066.1 or KAI7842067.1 or KAI7840333.1 | -
coproporphyrinogen III oxidase;coproporphyrinogen-III oxidase_thylakoidPlastid | 2 H+ [thylakoidPlastid] + oxygen [thylakoidPlastid] + coproporphyrinogen III [thylakoidPlastid] → pmet_RXN0-1461 [0] | several | 1.3.3.3 | KAI7837822.1 or KAI7840864.1 or KAI7842332.1 | -

Genes: KAI7846431.1, KAI7846430.1, KAI7842066.1, KAI7842067.1, KAI7840333.1, KAI7837822.1, KAI7840864.1, KAI7842332.1

Subsystem: superpathway of heme b biosynthesis from uroporphyrinogen-III